Galactose metabolism in Dickeya chrysanthemi Ech1591

Class: Carbohydrate metabolism. Proteins placed by automatic annotation (unreviewed entries).

Member: galactokinase (EC 2.7.1.6). Genes: galK (Dd1591_2888, C6CPQ7)
  alpha-D-galactose + ATP = alpha-D-galactose 1-phosphate + ADP + H(+) [RHEA:13553]
Member: UDP-glucose--hexose-1-phosphate uridylyltransferase (EC 2.7.7.12). Genes: Dd1591_2887 (C6CPQ6)
  alpha-D-galactose 1-phosphate + UDP-alpha-D-glucose = alpha-D-glucose 1-phosphate + UDP-alpha-D-galactose [RHEA:13989]
Member: UDP-glucose 4-epimerase (EC 5.1.3.2). Genes: Dd1591_3395 (C6CIW4), Dd1591_2886 (C6CPQ5)
  UDP-alpha-D-glucose = UDP-alpha-D-galactose [RHEA:22168]
